EMBL GEMs Actinomyces nasicola DSM 19116: Folate Metabolism
Organism: Actinomyces nasicola DSM 19116
8 reactions and 5 genes.
The model file names no subsystems; reactions are grouped by the subsystem or pathway that their identifiers have in BiGG, VMH, KEGG or MetaCyc, so a group may be only a fragment of its pathway.

- NADPH + Folate → 7,8-Dihydrofolate + NADP+ in the cytosol. Folate reductase (EC 1.5.1.3), encoded by WP_073715942.1.
- ATP + Formate + 5,6,7,8-Tetrahydrofolate → 10-Formyltetrahydrofolate + ADP + Phosphate in the cytosol. Formate-tetrahydrofolate ligase (EC 6.3.4.3), encoded by WP_083602807.1.
- H2O + 5,10-Methenyltetrahydrofolate ⇌ 10-Formyltetrahydrofolate + H+ in the cytosol. Methenyltetrahydrofolate cyclohydrolase (EC 3.5.4.9), encoded by WP_073717240.1 or WP_083602807.1.
- Glycolaldehyde + H2O + NAD+ → Glycolate + 2 H+ + NADH in the cytosol. Glycolaldehyde dehydrogenase (EC 1.2.1.21), no gene assigned.
- 5,10-Methylenetetrahydrofolate + NADP+ ⇌ 5,10-Methenyltetrahydrofolate + NADPH in the cytosol. Methylenetetrahydrofolate dehydrogenase (NADP) (EC 1.5.1.5), encoded by WP_073717240.1.
- H2O + 5,10-Methenyltetrahydrofolate → 5-Formyltetrahydrofolate + H+ in the cytosol. Tetrahydrofolate aminomethyltransferase (EC 2.1.2.10), no gene assigned.
- 5-Formyltetrahydrofolate + H+ → H2O + 5,10-Methenyltetrahydrofolate in the cytosol. Aminomethyltransferase (EC 2.1.2.10), encoded by WP_073715808.1 or WP_073716432.1.
- 5,10-Methylenetetrahydrofolate + NAD+ → 5,10-Methenyltetrahydrofolate + NADH in the cytosol. Methylenetetrahydrofolate dehydrogenase  NAD (EC 1.5.1.15), encoded by WP_073717240.1.